8010 (GEMsforTrophicLevels): Linoleate metabolism
Organism: Esox lucius
35 reactions and 44 genes.

1. HMR_2437
   linoleate + O2 → 9(S)-HPODE  (cytosol)

2. HMR_2438, EC 1.14.99.1
   9(S)-HPODE + H+ + NADPH ⇌ 9-hydroxyoctadecadienoate + H2O + NADP+  (cytosol)
   Genes: ptgs1 or ENSELUG00000020167 or LOC105028801

3. HMR_2439, EC 1.13.11.45
   linoleate + O2 → 11-HpODE  (cytosol)
   Evidence: PMID 11686005

4. Linoleate 13S-Lipoxygenase, EC 1.13.11.12, 1.13.11.33
   linoleate + O2 → 13(S)-HPODE  (cytosol)
   Genes: ENSELUG00000000638 or LOC105029901 or LOC105020997 or ENSELUG00000028354

5. HMR_2441, EC 1.11.1.9
   13(S)-HPODE + H+ + NADPH → 13(S)-HODE + H2O + NADP+  (cytosol)
   Genes: gpx4a or gpx2 or LOC105022279 or gpx8 or ENSELUG00000017835 or gpx3 or ENSELUG00000022422 or gpx7 or ENSELUG00000029790

6. HMR_2442
   13(S)-HPODE + H2O ⇌ 4-hydroperoxy-2-nonenal + nonanoic acid  (cytosol)
   Evidence: PMID 11408659, 11686005

7. HMR_2453
   4-hydroperoxy-2-nonenal ⇌ 4-oxo-2-nonenal + H2O  (cytosol)
   Evidence: PMID 11408659, 11686005

8. HMR_2451
   1-hydroperoxy-8-carboxyoctyl-3,4-epoxynon-(2E)-enyl-ether ⇌ 4-oxo-2-nonenal + azelaic acid + 3 H+  (cytosol)
   Evidence: PMID 11686005, 11408659

9. HMR_2452
   1-hydroperoxy-8-carboxyoctyl-3,4-epoxynon-(2E)-enyl-ether ⇌ 3,4-epoxynonanal + azelaic acid + H+  (cytosol)
   Evidence: PMID 11686005, 11408659

10. HMR_2454
   3,4-epoxynonanal ⇌ 4-hydroxy-2-nonenal  (cytosol)
   Evidence: PMID 11686005, 11408659

11. HMR_2443
   13(S)-HPODE + ferricytochrome C + H+ ⇌ 13-oxy-radical-octadecadienoate + ferrocytochrome C + H2O  (cytosol)

12. HMR_2444
   13-oxo-(9Z,11E)-tridecadienoate + pentyl radical ⇌ 13-oxy-radical-octadecadienoate  (cytosol)
   Evidence: PMID 11742529

13. HMR_2445
   12,13-epoxylinoleic acid-radical ⇌ 13-oxy-radical-octadecadienoate  (cytosol)
   Evidence: PMID 11742529

14. HMR_2447
   12,13-epoxy-9-alkoxy-(10E)-octadecenoate + ferricytochrome C + H2O ⇌ 12,13-epoxy-9-hydroperoxy-(10E)-octadecenoate + ferrocytochrome C + H+  (cytosol)

15. HMR_2446
   12,13-epoxy-9-hydroperoxy-(10E)-octadecenoate + monodehydroascorbate ⇌ 12,13-epoxylinoleic acid-radical + ascorbate + O2  (cytosol)
   Evidence: PMID 11742529

16. HMR_2455, EC 1.14.14.1
   H+ + linoleate + NADPH + O2 → 9(10)-EpOME + H2O + NADP+  (cytosol)
   Genes: cyp19a1a or cyp1a or LOC105009625 or LOC105009626 or cyp4f3 or cyp2u1 or LOC105006562 or cyp1b1 or cyp19a1b

17. HMR_2459, EC 3.3.2.9, 3.3.2.10
   9(10)-EpOME + H2O ⇌ 9,10-hydroxyoctadec-12(Z)-enoate  (cytosol)
   Genes: ephx5 or ephx2
   Evidence: PMID 10933884

18. HMR_2461, EC 2.4.1.17
   9,10-hydroxyoctadec-12(Z)-enoate + UDP-glucuronate ⇌ 9-hydroxy-10-O-D-glucuronoside-(12Z)-octadecenoate + H+ + UDP  (cytosol)
   Genes: ENSELUG00000000522 or ugt5g2 or ENSELUG00000004376 or ENSELUG00000005505 or LOC105018372 or LOC105011170 or LOC105011164 or LOC105007829 or LOC105010391 or ENSELUG00000021227 or ENSELUG00000023037 or LOC105028406 or ENSELUG00000030271 or ENSELUG00000030443 or ENSELUG00000032479 or ENSELUG00000033055 or LOC105021794
   Evidence: PMID 10933884

19. HMR_2463, EC 2.4.1.17
   10-hydroxy-octadec-(12Z)-enoate-9-beta-D-glucuronide + H+ + UDP ⇌ 9,10-hydroxyoctadec-12(Z)-enoate + UDP-glucuronate  (cytosol)
   Genes: ENSELUG00000000522 or ugt5g2 or ENSELUG00000004376 or ENSELUG00000005505 or LOC105018372 or LOC105011170 or LOC105011164 or LOC105007829 or LOC105010391 or ENSELUG00000021227 or ENSELUG00000023037 or LOC105028406 or ENSELUG00000030271 or ENSELUG00000030443 or ENSELUG00000032479 or ENSELUG00000033055 or LOC105021794
   Evidence: PMID 10933884

20. HMR_2467, EC 2.4.1.17
   12,13-hydroxyoctadec-9(z)-enoate + UDP-glucuronate ⇌ 12-hydroxy-13-O-D-glucuronoside-octadec-(9Z)-enoate + H+ + UDP  (cytosol)
   Genes: ENSELUG00000000522 or ugt5g2 or ENSELUG00000004376 or ENSELUG00000005505 or LOC105018372 or LOC105011170 or LOC105011164 or LOC105007829 or LOC105010391 or ENSELUG00000021227 or ENSELUG00000023037 or LOC105028406 or ENSELUG00000030271 or ENSELUG00000030443 or ENSELUG00000032479 or ENSELUG00000033055 or LOC105021794
   Evidence: PMID 10933884

21. HMR_2469, EC 2.4.1.17
   12,13-hydroxyoctadec-9(z)-enoate + UDP-glucuronate ⇌ 12-O-D-glucuronoside-13-hydroxyoctadec-(9Z)-enoate + H+ + UDP  (cytosol)
   Genes: ENSELUG00000000522 or ugt5g2 or ENSELUG00000004376 or ENSELUG00000005505 or LOC105018372 or LOC105011170 or LOC105011164 or LOC105007829 or LOC105010391 or ENSELUG00000021227 or ENSELUG00000023037 or LOC105028406 or ENSELUG00000030271 or ENSELUG00000030443 or ENSELUG00000032479 or ENSELUG00000033055 or LOC105021794
   Evidence: PMID 10933884

22. HMR_2456, EC 1.14.14.1
   H+ + linoleate + NADPH + O2 → 9(10)-EpOME + H2O + NADP+  (endoplasmic reticulum)
   Genes: cyp19a1a or cyp1a or LOC105009625 or LOC105009626 or cyp4f3 or cyp2u1 or LOC105006562 or cyp1b1 or cyp19a1b

23. HMR_2460, EC 3.3.2.9, 3.3.2.10
   9(10)-EpOME + H2O ⇌ 9,10-hydroxyoctadec-12(Z)-enoate  (endoplasmic reticulum)
   Genes: ephx5 or ephx2
   Evidence: PMID 10933884

24. HMR_2462, EC 2.4.1.17
   9,10-hydroxyoctadec-12(Z)-enoate + UDP-glucuronate → 9-hydroxy-10-O-D-glucuronoside-(12Z)-octadecenoate + H+ + UDP  (endoplasmic reticulum)
   Genes: ENSELUG00000000522 or ugt5g2 or ENSELUG00000004376 or ENSELUG00000005505 or LOC105018372 or LOC105011170 or LOC105011164 or LOC105007829 or LOC105010391 or ENSELUG00000021227 or ENSELUG00000023037 or LOC105028406 or ENSELUG00000030271 or ENSELUG00000030443 or ENSELUG00000032479 or ENSELUG00000033055 or LOC105021794
   Evidence: PMID 10933884

25. HMR_2464, EC 2.4.1.17
   9,10-hydroxyoctadec-12(Z)-enoate + UDP-glucuronate → 10-hydroxy-octadec-(12Z)-enoate-9-beta-D-glucuronide + H+ + UDP  (endoplasmic reticulum)
   Genes: ENSELUG00000000522 or ugt5g2 or ENSELUG00000004376 or ENSELUG00000005505 or LOC105018372 or LOC105011170 or LOC105011164 or LOC105007829 or LOC105010391 or ENSELUG00000021227 or ENSELUG00000023037 or LOC105028406 or ENSELUG00000030271 or ENSELUG00000030443 or ENSELUG00000032479 or ENSELUG00000033055 or LOC105021794
   Evidence: PMID 10933884

26. Unspecific Monooxygenase, EC 1.14.14.1
   H+ + linoleate + NADPH + O2 → 12(13)-EpOME + H2O + NADP+  (cytosol)
   Genes: cyp19a1a or cyp1a or LOC105009625 or LOC105009626 or cyp4f3 or cyp2u1 or LOC105006562 or cyp1b1 or cyp19a1b

27. HMR_2465, EC 3.3.2.9, 3.3.2.10
   12(13)-EpOME + H2O ⇌ 12,13-hydroxyoctadec-9(z)-enoate  (cytosol)
   Genes: ephx5 or ephx2
   Evidence: PMID 10933884

28. HMR_2458, EC 1.14.14.1
   H+ + linoleate + NADPH + O2 → 12(13)-EpOME + H2O + NADP+  (endoplasmic reticulum)
   Genes: cyp19a1a or cyp1a or LOC105009625 or LOC105009626 or cyp4f3 or cyp2u1 or LOC105006562 or cyp1b1 or cyp19a1b

29. HMR_2466, EC 3.3.2.9, 3.3.2.10
   12(13)-EpOME + H2O ⇌ 12,13-hydroxyoctadec-9(z)-enoate  (endoplasmic reticulum)
   Genes: ephx5 or ephx2
   Evidence: PMID 10933884

30. HMR_2468, EC 2.4.1.17
   12,13-hydroxyoctadec-9(z)-enoate + UDP-glucuronate → 12-hydroxy-13-O-D-glucuronoside-octadec-(9Z)-enoate + H+ + UDP  (endoplasmic reticulum)
   Genes: ENSELUG00000000522 or ugt5g2 or ENSELUG00000004376 or ENSELUG00000005505 or LOC105018372 or LOC105011170 or LOC105011164 or LOC105007829 or LOC105010391 or ENSELUG00000021227 or ENSELUG00000023037 or LOC105028406 or ENSELUG00000030271 or ENSELUG00000030443 or ENSELUG00000032479 or ENSELUG00000033055 or LOC105021794
   Evidence: PMID 10933884

31. HMR_2470, EC 2.4.1.17
   12,13-hydroxyoctadec-9(z)-enoate + UDP-glucuronate → 12-O-D-glucuronoside-13-hydroxyoctadec-(9Z)-enoate + H+ + UDP  (endoplasmic reticulum)
   Genes: ENSELUG00000000522 or ugt5g2 or ENSELUG00000004376 or ENSELUG00000005505 or LOC105018372 or LOC105011170 or LOC105011164 or LOC105007829 or LOC105010391 or ENSELUG00000021227 or ENSELUG00000023037 or LOC105028406 or ENSELUG00000030271 or ENSELUG00000030443 or ENSELUG00000032479 or ENSELUG00000033055 or LOC105021794
   Evidence: PMID 10933884

32. HMR_2448
   12,13-epoxy-9-alkoxy-(10E)-octadecenoate + H+ ⇌ octanoate radical + trans-4,5-epoxy-(2E)-decenal  (cytosol)
   Evidence: PMID 11742529

33. HMR_2449
   12,13-epoxy-9-alkoxy-(10E)-octadecenoate + H2O → 9,10-12,13-diepoxy-octadecanoate + hydroxide  (cytosol)
   Evidence: PMID 11686005, 11408659

34. HMR_2450
   9,10-12,13-diepoxy-octadecanoate + O2 → 1-hydroperoxy-8-carboxyoctyl-3,4-epoxynon-(2E)-enyl-ether  (cytosol)
   Evidence: PMID 11686005, 11408659

35. RE3410C, EC 4.2.1.17
   9,10-12,13-diepoxy-octadecanoate → 12,13-epoxy-9-alkoxy-(10E)-octadecenoate + H+  (cytosol)
   Evidence: PMID 11408659, 11686005